Pathway: O-Antigen nucleotide sugar biosynthesis - Agrobacterium salinitolerans
KEGG pathway asal00541
Organism: Agrobacterium salinitolerans (Prokaryotes > Bacteria > Alphaproteobacteria > Agrobacterium)
The steps and any description are KEGG's general ones. This genome's genes are matched to them by orthology.
Only part of this genome's gene assignments is listed here.
Class: Metabolism > Glycan biosynthesis and metabolism

dTDP-L-Rha biosynthesis, Glc-1P => dTDP-L-Rha (module M00793, complete in this genome)
(1) D-Glucose 1-phosphate => dTDP-glucose. dTTP + D-Glucose 1-phosphate <=> Diphosphate + dTDP-glucose (R02328, EC 2.7.7.24). Catalysed by glucose-1-phosphate thymidylyltransferase: rfbA (CFBP5507_16150).
(2) dTDP-glucose => dTDP-4-oxo-6-deoxy-D-glucose. dTDP-glucose <=> dTDP-4-oxo-6-deoxy-D-glucose + H2O (R06513, EC 4.2.1.46). Catalysed by dTDP-glucose 4,6-dehydratase: rfbB (CFBP5507_16140).
(3) dTDP-4-oxo-6-deoxy-D-glucose <=> dTDP-4-dehydro-beta-L-rhamnose (R06514, EC 5.1.3.13). Catalysed by dTDP-4-dehydrorhamnose 3,5-epimerase: rfbC (CFBP5507_15050), rfbC (CFBP5507_16135).
(4) dTDP-4-dehydro-beta-L-rhamnose => dTDP-L-rhamnose. dTDP-L-rhamnose + NADP+ <=> dTDP-4-dehydro-beta-L-rhamnose + NADPH + H+ (R02777, EC 1.1.1.133). Catalysed by dTDP-4-dehydrorhamnose reductase: rfbD (CFBP5507_16145).

CMP-KDO biosynthesis, ribulose-5P => CMP-KDO (module M00063, partly present)
(1) D-Ribulose 5-phosphate <=> D-Arabinose 5-phosphate. Reaction R01530.
(2) D-Arabinose 5-phosphate => 3-Deoxy-D-manno-octulosonate 8-phosphate. 3-Deoxy-D-manno-octulosonate 8-phosphate + Orthophosphate <=> Phosphoenolpyruvate + D-Arabinose 5-phosphate + H2O (R03254, EC 2.5.1.55). Catalysed by 2-dehydro-3-deoxyphosphooctonate aldolase (KDO 8-P synthase): kdsA (CFBP5507_05460).
(3) 3-Deoxy-D-manno-octulosonate 8-phosphate => 3-Deoxy-D-manno-octulosonate. Reaction R03350.
(4) 3-Deoxy-D-manno-octulosonate => CMP-3-deoxy-D-manno-octulosonate. CTP + 3-Deoxy-D-manno-octulosonate <=> Diphosphate + CMP-3-deoxy-D-manno-octulosonate (R03351, EC 2.7.7.38). Catalysed by 3-deoxy-manno-octulosonate cytidylyltransferase (CMP-KDO synthetase): CFBP5507_13450.

GDP-D-Rha4NFormyl biosynthesis, GDP-Man => GDP-D-Rha4N => GDP-D-Rha4NFormyl (module M01034, partly present)
(1) GDP-mannose => GDP-4-dehydro-6-deoxy-D-mannose. GDP-mannose <=> GDP-4-dehydro-6-deoxy-D-mannose + H2O (R00888, EC 4.2.1.47). Catalysed by GDPmannose 4,6-dehydratase: gmd (CFBP5507_15090).
(2) GDP-4-dehydro-6-deoxy-D-mannose => GDP-4-amino-4,6-dideoxy-alpha-D-mannose. Reaction R10460.
(3) GDP-4-amino-4,6-dideoxy-alpha-D-mannose => GDP-N-formyl-alpha-D-perosamine. 10-Formyltetrahydrofolate + GDP-4-amino-4,6-dideoxy-alpha-D-mannose <=> Tetrahydrofolate + GDP-N-formyl-alpha-D-perosamine (R12790, EC 2.1.2.14). Catalysed by GDP-perosamine N-formyltransferase: CFBP5507_25610.

Further reactions
- D-Glucose 1-phosphate <=> CDP-glucose. CTP + D-Glucose 1-phosphate <=> Diphosphate + CDP-glucose (R00956, EC 2.7.7.33). Catalysed by glucose-1-phosphate cytidylyltransferase: CFBP5507_15060.
- D-Glucose 1-phosphate <=> UDP-glucose. UTP + D-Glucose 1-phosphate <=> Diphosphate + UDP-glucose (R00289, EC 2.7.7.9). Catalysed by UTP--glucose-1-phosphate uridylyltransferase: CFBP5507_18720, galU (CFBP5507_20185).
- N-Acetyl-alpha-D-glucosamine 1-phosphate => UDP-N-acetyl-alpha-D-glucosamine. UTP + N-Acetyl-alpha-D-glucosamine 1-phosphate <=> Diphosphate + UDP-N-acetyl-alpha-D-glucosamine (R00416, EC 2.7.7.23). Catalysed by bifunctional UDP-N-acetylglucosamine pyrophosphorylase / glucosamine-1-phosphate N-acetyltransferase: glmU (CFBP5507_07555).

Modules complete in this genome
- dTDP-L-Rha biosynthesis, Glc-1P => dTDP-L-Rha (M00793)
